A KEGG organism pathway
Organism: Streptococcus viridans (Prokaryotes > Bacteria > Bacilli > Streptococcus)
Derived from the reference map by orthology, which does not show that the pathway is active here.

## Reaction sequence 1
1. D-Fructose 6-phosphate => D-Glucosamine 6-phosphate. L-Glutamine + D-Fructose 6-phosphate <=> L-Glutamate + D-Glucosamine 6-phosphate (R00768, EC 2.6.1.16). Catalysed by glutamine---fructose-6-phosphate transaminase (isomerizing): glmS (NCTC3166_00338).
2. D-Glucosamine 6-phosphate <=> alpha-D-Glucosamine 1-phosphate. alpha-D-Glucosamine 1-phosphate <=> D-Glucosamine 6-phosphate (R02060, EC 5.4.2.10). Catalysed by phosphoglucosamine mutase: glmM (NCTC3166_00762).
3. alpha-D-Glucosamine 1-phosphate => N-Acetyl-alpha-D-glucosamine 1-phosphate. Acetyl-CoA + alpha-D-Glucosamine 1-phosphate <=> CoA + N-Acetyl-alpha-D-glucosamine 1-phosphate (R05332, EC 2.3.1.157). Catalysed by bifunctional UDP-N-acetylglucosamine pyrophosphorylase / glucosamine-1-phosphate N-acetyltransferase: glmU (NCTC3166_00664).
4. N-Acetyl-alpha-D-glucosamine 1-phosphate => UDP-N-acetyl-alpha-D-glucosamine. UTP + N-Acetyl-alpha-D-glucosamine 1-phosphate <=> Diphosphate + UDP-N-acetyl-alpha-D-glucosamine (R00416, EC 2.7.7.23). Catalysed by bifunctional UDP-N-acetylglucosamine pyrophosphorylase / glucosamine-1-phosphate N-acetyltransferase: glmU.
5. UDP-N-acetyl-alpha-D-glucosamine => UDP-N-acetyl-3-(1-carboxyvinyl)-D-glucosamine. Phosphoenolpyruvate + UDP-N-acetyl-alpha-D-glucosamine <=> UDP-N-acetyl-3-(1-carboxyvinyl)-D-glucosamine + Orthophosphate (R00660, EC 2.5.1.7). Catalysed by UDP-N-acetylglucosamine 1-carboxyvinyltransferase: murA (NCTC3166_00748), murZ (NCTC3166_01227).
6. UDP-N-acetyl-3-(1-carboxyvinyl)-D-glucosamine => UDP-N-acetylmuramate. UDP-N-acetylmuramate + NAD+ <=> UDP-N-acetyl-3-(1-carboxyvinyl)-D-glucosamine + NADH + H+ (R03191, EC 1.3.1.98). Catalysed by UDP-N-acetylmuramate dehydrogenase: murB (NCTC3166_01269). Alternatively: UDP-N-acetylmuramate + NADP+ <=> UDP-N-acetyl-3-(1-carboxyvinyl)-D-glucosamine + NADPH + H+ (R03192, EC 1.3.1.98). Catalysed by UDP-N-acetylmuramate dehydrogenase: murB.

## Reaction sequence 2
1. alpha-D-Glucose => alpha-D-Glucose 6-phosphate. ATP + alpha-D-Glucose <=> ADP + alpha-D-Glucose 6-phosphate (R01786, EC 2.7.1.2). Catalysed by glucokinase: glcK (NCTC3166_01119).
2. alpha-D-Glucose 6-phosphate <=> D-Glucose 1-phosphate. D-Glucose 1-phosphate <=> alpha-D-Glucose 6-phosphate (R00959, EC 5.4.2.2). Catalysed by phosphoglucomutase: pgmA (NCTC3166_01004).
3. D-Glucose 1-phosphate <=> UDP-glucose. UTP + D-Glucose 1-phosphate <=> Diphosphate + UDP-glucose (R00289, EC 2.7.7.9). Catalysed by UTP--glucose-1-phosphate uridylyltransferase: galU (NCTC3166_01832).

## Reaction sequence 3
1. alpha-D-Galactose => alpha-D-Galactose 1-phosphate. ATP + alpha-D-Galactose <=> ADP + alpha-D-Galactose 1-phosphate (R01092, EC 2.7.1.6). Catalysed by galactokinase: galK (NCTC3166_00824).
2. alpha-D-Galactose 1-phosphate <=> UDP-alpha-D-galactose. UDP-glucose + alpha-D-Galactose 1-phosphate <=> D-Glucose 1-phosphate + UDP-alpha-D-galactose (R00955, EC 2.7.7.12). Catalysed by UDPglucose--hexose-1-phosphate uridylyltransferase: galT (NCTC3166_00826).

## Reaction sequence 4
1. UDP-glucose <=> UDP-alpha-D-galactose (R00291, EC 5.1.3.2). Catalysed by UDP-glucose 4-epimerase: galE (NCTC3166_00827).
2. UDP-alpha-D-galactose <=> UDP-alpha-D-galactofuranose (R00505, EC 5.4.99.9). Catalysed by UDP-galactopyranose mutase: glf (NCTC3166_01878).

## Further reactions
  D-Fructose 6-phosphate <=> D-Mannose 6-phosphate. D-Mannose 6-phosphate <=> D-Fructose 6-phosphate (R00772, EC 5.3.1.8). Catalysed by mannose-6-phosphate isomerase: manA (NCTC3166_01610).
  D-Glucosamine 6-phosphate => D-Fructose 6-phosphate. D-Glucosamine 6-phosphate + H2O <=> D-Fructose 6-phosphate + Ammonia (R00765, EC 3.5.99.6). Catalysed by glucosamine-6-phosphate deaminase: nagB (NCTC3166_00716).
  UDP-N-acetyl-alpha-D-glucosamine <=> UDP-N-acetyl-D-mannosamine (R00420, EC 5.1.3.14). Catalysed by UDP-N-acetylglucosamine 2-epimerase (non-hydrolysing): mnaA (NCTC3166_00209), wecB (NCTC3166_01884).
  N-Acetyl-D-mannosamine 6-phosphate <=> N-Acetyl-D-glucosamine 6-phosphate. N-Acetyl-D-glucosamine 6-phosphate <=> N-Acetyl-D-mannosamine 6-phosphate (R02087, EC 5.1.3.9). Catalysed by N-acylglucosamine-6-phosphate 2-epimerase: nanE (NCTC3166_00086).
  N-Acetyl-D-glucosamine 6-phosphate => D-Glucosamine 6-phosphate. N-Acetyl-D-glucosamine 6-phosphate + H2O <=> D-Glucosamine 6-phosphate + Acetate (R02059, EC 3.5.1.25). Catalysed by N-acetylglucosamine-6-phosphate deacetylase: nagA (NCTC3166_00482).
  Chitobiose => N-Acetyl-D-glucosamine. Chitobiose + H2O <=> 2 N-Acetyl-D-glucosamine (R00022, EC 3.2.1.52). Catalysed by hexosaminidase: NCTC3166_00196, nagZ2 (NCTC3166_00360).
  alpha-D-Glucose 6-phosphate <=> beta-D-Fructose 6-phosphate (R02740, EC 5.3.1.9). Catalysed by glucose-6-phosphate isomerase: gpi (NCTC3166_01843).
  alpha-D-Glucose 6-phosphate <=> D-Fructose 6-phosphate (R13199, EC 5.3.1.9). Catalysed by glucose-6-phosphate isomerase: gpi.
  D-Glucose 1-phosphate <=> ADP-glucose. ATP + D-Glucose 1-phosphate <=> Diphosphate + ADP-glucose (R00948, EC 2.7.7.27). Catalysed by glucose-1-phosphate adenylyltransferase: glgC (NCTC3166_00734), glgD (NCTC3166_00735).
  D-Glucose 1-phosphate => dTDP-glucose. dTTP + D-Glucose 1-phosphate <=> Diphosphate + dTDP-glucose (R02328, EC 2.7.7.24). Catalysed by glucose-1-phosphate thymidylyltransferase: rmlA (NCTC3166_00885).
  UDP-L-arabinose <=> UDP-L-arabinofuranose (R09009, EC 5.4.99.9). Catalysed by UDP-galactopyranose mutase: glf.
  D-Mannose => D-Mannose 6-phosphate. Protein N(pi)-phospho-L-histidine + D-Mannose <=> Protein histidine + D-Mannose 6-phosphate (R02630, EC 2.7.1.191). Catalysed by mannose PTS system EIIA component: manX_1 (NCTC3166_00067); mannose PTS system EIIAB component: manL (NCTC3166_00461); mannose PTS system EIIC component: agaC (NCTC3166_00065), manY_1 (NCTC3166_00243), manY_2 (NCTC3166_00460); mannose PTS system EIID component: manZ_1 (NCTC3166_00066), manZ_3 (NCTC3166_00459).
  D-Fructose => D-Fructose 6-phosphate. ATP + D-Fructose <=> ADP + D-Fructose 6-phosphate (R00760, EC 2.7.1.4). Catalysed by fructokinase: scrK (NCTC3166_01614).
  N-Acetyl-D-galactosamine => N-Acetyl-D-galactosamine 6-phosphate. N-Acetyl-D-galactosamine + Protein N(pi)-phospho-L-histidine <=> N-Acetyl-D-galactosamine 6-phosphate + Protein histidine (R08366, EC 2.7.1.-). Catalysed by N-acetylgalactosamine PTS system EIIA component: manX_2 (NCTC3166_00241).
  D-Galactosamine => D-Galactosamine 6-phosphate. D-Galactosamine + Protein N(pi)-phospho-L-histidine <=> D-Galactosamine 6-phosphate + Protein histidine (R08367, EC 2.7.1.-). Catalysed by N-acetylgalactosamine PTS system EIIA component: manX_2.

The pathway described above: Amino sugar and nucleotide sugar metabolism - Streptococcus viridans
KEGG pathway svf00520
Class: Metabolism > Glycan biosynthesis and metabolism

## Modules complete in this genome
  UDP-Glc biosynthesis, Glc => UDP-Glc (M00549)
  UDP-Gal biosynthesis, Gal => UDP-Gal (M00554)
  UDP-GlcNAc biosynthesis, prokaryotes, Fru-6P => UDP-GlcNAc (M00909)
  UDP-MurNAc biosynthesis, Fru-6P => UDP-MurNAc (M00995)
  UDP-Galf biosynthesis, UDP-Glc => UDP-Galf (M01004)
